MapMan bin: Solute transport > channels > MIP family > Nodulin-26-like intrinsic protein (NIP)
Species: Durio zibethinus
Database: MapMan bin assignment (PLAZA 5.0)
Identifier: 24.3.1.1
Parent bin: Solute transport > channels > MIP family

Genes assigned to this bin (20):
Duzib041G0668, Duzib068G0991, Duzib093G0251, Duzib093G1133, Duzib147G0065, Duzib147G0391, Duzib147G0440, Duzib147G0505, Duzib147G0578, Duzib147G0583, Duzib147G1254, Duzib147G1533, Duzib150G1186, Duzib160G0093, Duzib160G0692, Duzib192G0606, Duzib205G0827, Duzib211G0422, Duzib235G0589, Duzib264G0248
